EMBL GEMs Halomonas muralis DSM 14789: Lysine metabolism
Organism: Halomonas muralis DSM 14789
16 reactions and 13 genes.
The model file names no subsystems; reactions are grouped by the subsystem or pathway that their identifiers have in BiGG, VMH, KEGG or MetaCyc, so a group may be only a fragment of its pathway.

1. Lysine oxygenase (LYSMO), EC 1.13.12.2
   L-Lysine + O2 => CO2 + H+ + H2O + 5-Aminopentanamide  (cytosol)

2. APENTAMAH, EC 3.5.1.30
   H2O + 5-Aminopentanamide => 5-Aminopentanoate + Ammonia  (cytosol)
   Genes: WP_089730828.1

3. 5-aminopentanoate:2-oxoglutarate aminotransferase (APTNAT), EC 2.6.1.48
   2-Oxoglutarate + 5-Aminopentanoate <=> L-Glutamate + 5-Oxopentanoate  (cytosol)
   Genes: WP_089724586.1

4. 2 aminoadipate transaminase (AATA), EC 2.6.1.39
   L-Glutamate + 2 Oxoadipate <=> 2-Oxoglutarate + L 2 Aminoadipate  (cytosol)

5. Glutarate-semialdehyde:NAD+ oxidoreductase (OXPTNDH), EC 1.2.1.20
   H2O + NAD+ + 5-Oxopentanoate => 2 H+ + NADH + Glutarate  (cytosol)
   Genes: WP_048308232.1 or WP_089726425.1 or WP_089729030.1 or WP_089730578.1

6. Glutaryl-CoA synthetase (GLCOAS), EC 6.2.1.6
   ATP + CoA + Glutarate => ADP + Phosphate + Glutaryl-CoA  (cytosol)
   Genes: WP_089724493.1

7. Glutaryl-CoA dehydrogenase (citosol) (GLUTCOADHc), EC 1.3.99.7
   FAD + H+ + Glutaryl-CoA => Crotonoyl-CoA + CO2 + FADH2  (cytosol)
   Genes: WP_089725082.1

8. Lysine racemase (LYSRC), EC 5.1.1.9
   L-Lysine <=> D-Lysine  (cytosol)

9. D Lysinepyruvate aminotransferase (DLYSPYRAT)
   Pyruvate + D-Lysine <=> D-Alanine + 6-Amino-2-oxohexanoate  (cytosol)

10. PPD2CSPp spontaneous cyclization reaction (AOXHEXCYCL)
   6-Amino-2-oxohexanoate <=> H2O + Delta1-Piperideine-2-carboxylate  (cytosol)

11. L PipecolateNADP 2 oxidoreductase (1PPDCRc), EC 1.5.1.21
   H+ + NADPH + Delta1-Piperideine-2-carboxylate => NADP+ + L-Pipecolate  (cytosol)
   Genes: WP_089730802.1

12. L Pipecolateoxygen 1 6 oxidoreductase (LPCOXc), EC 1.5.3.7
   O2 + L-Pipecolate => H+ + Hydrogen peroxide + 2,3,4,5-Tetrahydropyridine-2-carboxylate  (cytosol)
   Genes: WP_089730803.1

13. AAPSAS (AADSACYCL), EC 1.2.1.31, 1.4.1.18
   H+ + H2O + 2,3,4,5-Tetrahydropyridine-2-carboxylate <=> L 2 Aminoadipate 6 semialdehyde  (cytosol)

14. L-aminoadipate-semialdehyde dehydrogenase (NADH) (AASAD3), EC 1.2.1.31
   H2O + NAD+ + L 2 Aminoadipate 6 semialdehyde => 2 H+ + NADH + L 2 Aminoadipate  (cytosol)
   Genes: WP_089730806.1

15. 2 Oxoadipatelipoamde 2 oxidoreductase decarboxylating and acceptor succinylating (OXOADLR), EC 1.2.4.2
   H+ + 2 Oxoadipate + Lipoamide => CO2 + S-Glutaryldihydrolipoamide  (cytosol)
   Genes: WP_089724487.1

16. Glutaryl CoAdihydrolipoamide S succinyltransferase (GLCOASYNT), EC 2.3.1.61
   CoA + S-Glutaryldihydrolipoamide => Dihydrolipoamide + Glutaryl-CoA  (cytosol)
   Genes: WP_089724483.1

Genes: WP_089730802.1, WP_089730806.1, WP_089730828.1, WP_089724586.1, WP_089724493.1, WP_089724483.1, WP_089725082.1, WP_089730803.1, WP_089724487.1, WP_048308232.1, WP_089726425.1, WP_089729030.1, WP_089730578.1